Organism: Magnolia biondii
Source: MapMan bin assignment (PLAZA 5.0)

Genes assigned to this bin (1):
- MBI02_g15149_MAGBIO

MapMan bin: Cell cycle organisation > mitosis and meiosis > meiotic recombination > meiotic crossover > class II interference-insensitive crossover pathway > MUS81-independent pathway > meiotic crossover formation factor (FANCD2)
Identifier: 13.3.5.5.2.2.2
Parent bin: Cell cycle organisation > mitosis and meiosis > meiotic recombination > meiotic crossover > class II interference-insensitive crossover pathway > MUS81-independent pathway
